Organism: Herpetosiphon aurantiacus DSM 785, genome GCA_000018565.1 (Chloroflexota); 1 of 9 orthologous groups of one pathway present.

- LpxP, Palmitoleoyl-ACP: Kdo2-lipid-IV acyltransferase (COG1560; EC 2.3.1.242): Haur_3368 (ABX06004.1, 288 aa), Haur_3534 (ABX06170.1, 308 aa)
Not found in this genome: LpxA (COG1043), LpxC (COG0774), LpxD (COG1044), LpxB (COG0763), LpxK (COG1663), KdsA (COG2877), KdsB (COG1212), KdtA (COG1519)

Pathway or system: Lipid A biosynthesis.
